# Arginine and proline metabolism - Chromobacterium paludis
KEGG pathway chrm00330
Organism: Chromobacterium paludis (Prokaryotes > Bacteria > Betaproteobacteria > Chromobacterium)
Genes are placed on KEGG's reference pathway by orthology. The organism may not use every step.
Class: Metabolism > Amino acid metabolism

Arginine succinyltransferase pathway, arginine => glutamate (module M00879, complete in this genome)
(1) L-Arginine => N2-Succinyl-L-arginine. Succinyl-CoA + L-Arginine <=> CoA + N2-Succinyl-L-arginine (R00832, EC 2.3.1.109). Catalysed by arginine N-succinyltransferase: aruF (FYK34_02700), astA (FYK34_02705).
(2) N2-Succinyl-L-arginine => N2-Succinyl-L-ornithine. N2-Succinyl-L-arginine + 2 H2O <=> N2-Succinyl-L-ornithine + CO2 + 2 Ammonia (R04189, EC 3.5.3.23). Catalysed by succinylarginine dihydrolase: astB (FYK34_02715).
(3) N2-Succinyl-L-ornithine => N-Succinyl-L-glutamate 5-semialdehyde. N2-Succinyl-L-ornithine + 2-Oxoglutarate <=> N-Succinyl-L-glutamate 5-semialdehyde + L-Glutamate (R04217, EC 2.6.1.81). Catalysed by succinylornithine aminotransferase: FYK34_02695.
(4) N-Succinyl-L-glutamate 5-semialdehyde => N-Succinyl-L-glutamate. N-Succinyl-L-glutamate 5-semialdehyde + NAD+ + H2O <=> N-Succinyl-L-glutamate + NADH + H+ (R05049, EC 1.2.1.71). Catalysed by succinylglutamic semialdehyde dehydrogenase: astD (FYK34_02710).
(5) N-Succinyl-L-glutamate => L-Glutamate. N-Succinyl-L-glutamate + H2O <=> L-Glutamate + Succinate (R00411, EC 3.5.1.96). Catalysed by succinylglutamate desuccinylase: astE (FYK34_08435).

Proline biosynthesis, glutamate => proline (module M00015, complete in this genome)
(1) L-Glutamate => L-Glutamyl 5-phosphate. ATP + L-Glutamate <=> ADP + L-Glutamyl 5-phosphate (R00239, EC 2.7.2.11). Catalysed by glutamate 5-kinase: FYK34_19185.
(2) L-Glutamyl 5-phosphate => L-Glutamate 5-semialdehyde. L-Glutamate 5-semialdehyde + Orthophosphate + NADP+ <=> L-Glutamyl 5-phosphate + NADPH + H+ (R03313, EC 1.2.1.41). Catalysed by glutamate-5-semialdehyde dehydrogenase: FYK34_18815.
(3) L-Glutamate 5-semialdehyde <=> (S)-1-Pyrroline-5-carboxylate. L-Glutamate 5-semialdehyde <=> (S)-1-Pyrroline-5-carboxylate + H2O (R03314). Non-enzymatic.
(4) (S)-1-Pyrroline-5-carboxylate <=> L-Proline. L-Proline + NADP+ <=> (S)-1-Pyrroline-5-carboxylate + NADPH + H+ (R01251, EC 1.5.1.2). Catalysed by pyrroline-5-carboxylate reductase: FYK34_17645.

Proline degradation, proline => glutamate (module M00970, complete in this genome)
(1) L-Proline => (S)-1-Pyrroline-5-carboxylate. L-Proline + Quinone <=> (S)-1-Pyrroline-5-carboxylate + Hydroquinone (R01253, EC 1.5.5.2). Catalysed by RHH-type transcriptional regulator, proline utilization regulon repressor / proline dehydrogenase / delta 1-pyrroline-5-carboxylate dehydrogenase: putA (FYK34_02880).
(2) (S)-1-Pyrroline-5-carboxylate <=> L-Glutamate 5-semialdehyde. L-Glutamate 5-semialdehyde <=> (S)-1-Pyrroline-5-carboxylate + H2O (R03314). Non-enzymatic.
(3) L-Glutamate 5-semialdehyde => L-Glutamate. L-Glutamate 5-semialdehyde + NADP+ + H2O <=> L-Glutamate + NADPH + H+ (R13148, EC 1.2.1.88). Catalysed by RHH-type transcriptional regulator, proline utilization regulon repressor / proline dehydrogenase / delta 1-pyrroline-5-carboxylate dehydrogenase: putA.

Polyamine biosynthesis, arginine => agmatine => putrescine => spermidine (module M00133, partly present)
(1) L-Arginine => Agmatine. L-Arginine <=> Agmatine + CO2 (R00566, EC 4.1.1.19). Catalysed by arginine decarboxylase: FYK34_20040; arginine decarboxylase: speA (FYK34_08425), FYK34_05110.
(2) Agmatine => Putrescine. Agmatine + H2O <=> Putrescine + Urea (R01157, EC 3.5.3.11). Catalysed by agmatinase: speB (FYK34_16185).
(3) New starting compound: S-Adenosyl-L-methionine => S-Adenosylmethioninamine. Reaction R00178. No gene is listed for this step.
(4) S-Adenosylmethioninamine + Putrescine => Spermidine. S-Adenosylmethioninamine + Putrescine <=> 5'-Methylthioadenosine + Spermidine (R01920, EC 2.5.1.16). Catalysed by spermidine synthase: FYK34_19595.

GABA biosynthesis, prokaryotes, putrescine => GABA (module M00136, partly present)
(1) Putrescine => gamma-L-Glutamylputrescine. Reaction R07414. No gene is listed for this step.
(2) gamma-L-Glutamylputrescine => gamma-Glutamyl-gamma-aminobutyraldehyde. gamma-L-Glutamylputrescine + H2O + Oxygen <=> gamma-Glutamyl-gamma-aminobutyraldehyde + Ammonia + Hydrogen peroxide (R07415, EC 1.4.3.-). Catalysed by gamma-glutamylputrescine oxidase: FYK34_02075.
(3) gamma-Glutamyl-gamma-aminobutyraldehyde => 4-(L-gamma-Glutamylamino)butanoate. gamma-Glutamyl-gamma-aminobutyraldehyde + NAD+ + H2O <=> 4-(L-gamma-Glutamylamino)butanoate + NADH + H+ (R07417, EC 1.2.1.99). Catalysed by 4-(gamma-glutamylamino)butanal dehydrogenase: FYK34_07500. Alternatively: gamma-Glutamyl-gamma-aminobutyraldehyde + NADP+ + H2O <=> 4-(L-gamma-Glutamylamino)butanoate + NADPH + H+ (R07418, EC 1.2.1.99). Catalysed by 4-(gamma-glutamylamino)butanal dehydrogenase: FYK34_07500.
(4) 4-(L-gamma-Glutamylamino)butanoate => 4-Aminobutanoate. Reaction R07419. No gene is listed for this step.

Further reactions
* (S)-1-Pyrroline-5-carboxylate <=> L-Proline. L-Proline + NAD+ <=> (S)-1-Pyrroline-5-carboxylate + NADH + H+ (R01248, EC 1.5.1.2). Catalysed by pyrroline-5-carboxylate reductase: FYK34_17645.
* L-Arginine => L-Ornithine. L-Arginine + H2O <=> L-Ornithine + Urea (R00551, EC 3.5.3.1). Catalysed by arginase: FYK34_17595.
* Agmatine => N-Carbamoylputrescine. Agmatine + H2O <=> N-Carbamoylputrescine + Ammonia (R01416, EC 3.5.3.12). Catalysed by agmatine deiminase: FYK34_02515.
* Putrescine => 4-Aminobutyraldehyde. Putrescine + Pyruvate <=> 4-Aminobutyraldehyde + L-Alanine (R08714, EC 2.6.1.113). Catalysed by putrescine---pyruvate transaminase: FYK34_07470.
* L-Glutamate 5-semialdehyde => L-Glutamate. L-Glutamate 5-semialdehyde + NAD+ + H2O <=> L-Glutamate + NADH + H+ (R00245, EC 1.2.1.88). Catalysed by RHH-type transcriptional regulator, proline utilization regulon repressor / proline dehydrogenase / delta 1-pyrroline-5-carboxylate dehydrogenase: putA.
* (S)-1-Pyrroline-5-carboxylate => L-Glutamate. (S)-1-Pyrroline-5-carboxylate + NAD+ + 2 H2O <=> L-Glutamate + NADH + H+ (R00707, EC 1.2.1.88). Catalysed by RHH-type transcriptional regulator, proline utilization regulon repressor / proline dehydrogenase / delta 1-pyrroline-5-carboxylate dehydrogenase: putA.
* L-1-Pyrroline-3-hydroxy-5-carboxylate => Hydroxyproline. Hydroxyproline + NAD+ <=> L-1-Pyrroline-3-hydroxy-5-carboxylate + NADH + H+ (R03291, EC 1.5.1.2). Catalysed by pyrroline-5-carboxylate reductase: FYK34_17645.
* L-1-Pyrroline-3-hydroxy-5-carboxylate => Hydroxyproline. Hydroxyproline + NADP+ <=> L-1-Pyrroline-3-hydroxy-5-carboxylate + NADPH + H+ (R03293, EC 1.5.1.2). Catalysed by pyrroline-5-carboxylate reductase: FYK34_17645.
* L-4-Hydroxyglutamate semialdehyde => L-erythro-4-Hydroxyglutamate. L-erythro-4-Hydroxyglutamate + NADH + H+ <=> L-4-Hydroxyglutamate semialdehyde + NAD+ + H2O (R05051, EC 1.2.1.88). Catalysed by RHH-type transcriptional regulator, proline utilization regulon repressor / proline dehydrogenase / delta 1-pyrroline-5-carboxylate dehydrogenase: putA.
* L-1-Pyrroline-3-hydroxy-5-carboxylate => L-erythro-4-Hydroxyglutamate. L-1-Pyrroline-3-hydroxy-5-carboxylate + NAD+ + 2 H2O <=> L-erythro-4-Hydroxyglutamate + NADH + H+ (R04444, EC 1.2.1.88). Catalysed by RHH-type transcriptional regulator, proline utilization regulon repressor / proline dehydrogenase / delta 1-pyrroline-5-carboxylate dehydrogenase: putA.
* L-1-Pyrroline-3-hydroxy-5-carboxylate => L-erythro-4-Hydroxyglutamate. L-1-Pyrroline-3-hydroxy-5-carboxylate + NADP+ + 2 H2O <=> L-erythro-4-Hydroxyglutamate + NADPH + H+ (R04445, EC 1.2.1.88). Catalysed by RHH-type transcriptional regulator, proline utilization regulon repressor / proline dehydrogenase / delta 1-pyrroline-5-carboxylate dehydrogenase: putA.

Modules complete in this genome
* Proline biosynthesis, glutamate => proline (M00015)
* Arginine succinyltransferase pathway, arginine => glutamate (M00879)
* Proline degradation, proline => glutamate (M00970)
